L-lysine biosynthesis via DAP pathway in Emergencia timonensis

Class: Amino-acid biosynthesis. Proteins placed by automatic annotation (unreviewed entries).

Sub-pathway: (S)-tetrahydrodipicolinate from L-aspartate
Step 1 of 4: aspartate kinase (EC 2.7.2.4). Genes: DW099_16485 (A0A415DVX4)
  L-aspartate + ATP = 4-phospho-L-aspartate + ADP [RHEA:23776]
Step 3 of 4: 4-hydroxy-tetrahydrodipicolinate synthase (EC 4.3.3.7). Genes: dapA (DW099_15345, A0A415DWN6), dapA (DW099_07830, A0A415E3W4)
  L-aspartate 4-semialdehyde + pyruvate = (2S,4S)-4-hydroxy-2,3,4,5-tetrahydrodipicolinate + H2O + H(+) [RHEA:34171]
Step 4 of 4: 4-hydroxy-tetrahydrodipicolinate reductase (EC 1.17.1.8). Genes: dapB (DW099_17210, A0A415DWE9)
  (S)-2,3,4,5-tetrahydrodipicolinate + NAD(+) + H2O = (2S,4S)-4-hydroxy-2,3,4,5-tetrahydrodipicolinate + NADH + H(+) [RHEA:35323]
  (S)-2,3,4,5-tetrahydrodipicolinate + NADP(+) + H2O = (2S,4S)-4-hydroxy-2,3,4,5-tetrahydrodipicolinate + NADPH + H(+) [RHEA:35331]
Step 4 of 4: 4-hydroxy-tetrahydrodipicolinate reductase (EC 1.17.1.8). Genes: dapB (DW099_15340, A0A415DWN2), dapB (DW099_04915, A0A415E7Y9)
  (S)-2,3,4,5-tetrahydrodipicolinate + NADP(+) + H2O = (2S,4S)-4-hydroxy-2,3,4,5-tetrahydrodipicolinate + NADPH + H(+) [RHEA:35331]
  (S)-2,3,4,5-tetrahydrodipicolinate + NAD(+) + H2O = (2S,4S)-4-hydroxy-2,3,4,5-tetrahydrodipicolinate + NADH + H(+) [RHEA:35323]

Sub-pathway: LL-2,6-diaminopimelate from (S)-tetrahydrodipicolinate (succinylase route)
Step 3 of 3: succinyl-diaminopimelate desuccinylase (EC 3.5.1.18). Genes: DW099_12695 (A0A415E1L9)
  N-succinyl-(2S,6S)-2,6-diaminopimelate + H2O = (2S,6S)-2,6-diaminopimelate + succinate [RHEA:22608]

Sub-pathway: DL-2,6-diaminopimelate from LL-2,6-diaminopimelate
Step 1 of 1: diaminopimelate epimerase (EC 5.1.1.7). Genes: dapF (DW099_10350, A0A415E0E4)
  (2S,6S)-2,6-diaminopimelate = meso-2,6-diaminopimelate [RHEA:15393]

Sub-pathway: L-lysine from DL-2,6-diaminopimelate
Step 1 of 1: diaminopimelate decarboxylase (EC 4.1.1.20). Genes: lysA (DW099_10355, A0A415E0G5)
  meso-2,6-diaminopimelate + H(+) = L-lysine + CO2 [RHEA:15101]

Not placed at a step:
Member: homoserine O-acetyltransferase (EC 2.3.1.31). Genes: metAA (DW099_04225, A0A415E7R9)
  L-homoserine + acetyl-CoA = O-acetyl-L-homoserine + CoA [RHEA:13701]
